C21-steroid hormone metabolism in Spizella passerina

Class: Lipid metabolism. Proteins placed by automatic annotation (unreviewed entries).

Member: cholesterol monooxygenase (side-chain-cleaving) (EC 1.14.15.6). Genes: Cyp11a1_1 (SPIPAS_R05114, A0A852K2F5)
  6 reduced [adrenodoxin] + cholesterol + 3 O2 + 6 H(+) = 4-methylpentanal + pregnenolone + 6 oxidized [adrenodoxin] + 4 H2O [RHEA:35739]
